Phytanic Acid Peroxisomal Oxidation (SMP0087445, PW088464)

Organism: Caenorhabditis elegans
Category: Metabolite Pathway / Metabolic
Propagated by homology from SMP0000450

Description:
Phytanic acid, a branched chain fatty acid, is an important component of fatty acid intake, occuring in meat, fish and dairy products. Due to its methylation, it cannot be a substrate for acyl-CoA dehydrogenase and cannot enter the mitochondrial beta oxidation pathway. Phytanic acid is instead activated to its CoA ester form by a CoA synthetase to phytanoyl-CoA, where it can begin the first cycle of alpha oxidation. Phytanoyl-CoA is a substrate for a specific alpha-hydroxylase (Phytanoyl-CoA hydroxylase), which adds a hydroxyl group to the α-carbon of phytanic acid, creating the 19-carbon homologue, pristanic acid. Pristanic acid then undergoes further metabolism through beta oxidation.

Proteins:
Fatty Acid CoA Synthetase family (acs-20, Q19878); Acetolactate synthase-like protein (T26C12.1, O61856); Probable phytanoyl-CoA dioxygenase (ZK550.6, O62515); Multidrug resistance protein pgp-1 (pgp-1, Q21349); Aldehyde dehydrogenase (alh-4, Q8MXJ7)

Metabolites:
2-Hydroxyphytanoyl-CoA; Acetyl-CoA; Adenosine diphosphate; Adenosine triphosphate; Carbon dioxide; Coenzyme A; Formyl-CoA; Isobutyryl-CoA; NAD; NADH; Oxoglutaric acid; Oxygen; Phytanic acid; Phytanoyl-CoA; Pristanal; Pristanic acid; Propionyl-CoA; Pyrophosphate; Succinic acid; Water

Reactions and transport:
1. Phytanic acid + Adenosine triphosphate + Coenzyme A => Phytanoyl-CoA + Adenosine diphosphate + Pyrophosphate; catalysed by Fatty Acid CoA Synthetase family (acs-20); in Cytoplasm
2. Transport: Phytanoyl-CoA [Cytoplasm] => Phytanoyl-CoA [Peroxisome]; transporter: Multidrug resistance protein pgp-1 (pgp-1)
3. Oxygen + Oxoglutaric acid + Phytanoyl-CoA => Succinic acid + Carbon dioxide + 2-Hydroxyphytanoyl-CoA; catalysed by Probable phytanoyl-CoA dioxygenase (ZK550.6); EC 1.14.11.18; in Peroxisome
4. 2-Hydroxyphytanoyl-CoA => Pristanal + Formyl-CoA; catalysed by 2-hydroxyacyl-CoA lyase 1 (T26C12.1); EC 4.1.-.-; in Peroxisome
5. Water + Pristanal + NAD => Pristanic acid + NADH; catalysed by Aldehyde dehydrogenase (alh-4); EC 1.2.1.3; in Peroxisome

Linked pathways:
Beta Oxidation via Pristanic acid, Acetyl-CoA, Propionyl-CoA, Isobutyryl-CoA; Phytanic Acid Peroxisomal Oxidation (SMP0000450) via Pristanic acid

References:
PMID 9851916, PMID 1360540, PMID 8096815